Heme A biosynthesis in Priestia megaterium NBRC 15308 = ATCC 14581

Class: Porphyrin-containing compound metabolism. Proteins placed by automatic annotation (unreviewed entries).

Sub-pathway: heme A from heme O
Step 1 of 1: heme a synthase (EC 1.17.99.9). Genes: ctaA (BG04_3664, A0A0B6AQ52)
  Fe(II)-heme o + 2 A + H2O = Fe(II)-heme a + 2 AH2 [RHEA:63388]
